Shigellosis - Kosakonia oryzae
KEGG pathway kor05131
Organism: Kosakonia oryzae (Prokaryotes > Bacteria > Enterobacteria > Kosakonia)
Genes are placed on KEGG's reference pathway by orthology. The organism may not use every step.
Class: Human Diseases > Infectious disease: bacterial

Shigellosis, or bacillary dysentery, is an intestinal infection caused by Shigella, a genus of enterobacteria. Shigella are potential food-borne pathogens that are capable of colonizing the intestinal epithelium by exploiting epithelial-cell functions and circumventing the host innate immune response. During basolateral entry into the host-cell cytoplasm, Shigella deliver a subset of effectors into the host cells through the type III secretion system. The effectors induce membrane ruffling through the stimulation of the Rac1-WAVE-Arp2/3 pathway, enabling bacterial entry into the epithelial cells. During multiplication within the cells, Shigella secrete another subset of effectors. VirG induces actin polymerization at one pole of the bacteria, allowing the bacteria to spread intracellularly and to infect adjacent cells. OspF, OspG and IpaH(9.8) downregulate the production of proinflammatory cytokines such as IL-8, helping bacteria circumvent the innate immune response.

Genes:
  AWR26_05970: FliC/FljB family flagellin [K02406]
  AWR26_09965: flagellin FliC [K02406]
  AWR26_09970: flagellin FliC [K02406]
  AWR26_09975: flagellin FliC [K02406]
  AWR26_14765: flagellin [K02406]
  AWR26_16830: flagellin FliC [K02406]
  AWR26_04270: fimbrial protein [K07345]
  AWR26_22060: type 1 fimbrial protein [K07345]
  AWR26_24725: type 1 fimbrial protein [K07345]
